N-Glycan biosynthesis in Aeropyrum pernix (strain ATCC 700893 / DSM 11879 / JCM 9820 / NBRC 100138 / K1)
Subsystem of Path2Models BMID000000142009, a genome-scale metabolic model of Aeropyrum pernix (strain ATCC 700893 / DSM 11879 / JCM 9820 / NBRC 100138 / K1). It holds 1 reaction and 1 gene.
The model assigns no subsystems; reactions are grouped by the KEGG pathway of their KEGG reaction, so a group may be only a fragment of its pathway. Arrows are two-way because the pipeline did not curate directions.

1. GDPmannose:dolichyl-phosphate O-beta-D-mannosyltransferase (MNXR59218_i), EC 2.4.1.83
   H(+) + GDP-alpha-D-mannose + Dolichyl phosphate ⇌ Dolichyl phosphate D-mannose + GDP(2-)  (intracellular)
   Genes: APE_0426_1